One subsystem of KBase model GCF_000010085.1, a genome-scale metabolic model of Sodalis glossinidius str. 'morsitans': 11 reactions and 10 genes.
The model file names no subsystems; reactions are grouped by the subsystem or pathway that their identifiers have in BiGG, VMH, KEGG or MetaCyc, so a group may be only a fragment of its pathway.

1. N-Acetyl-D-glucosamine-6-phosphate amidohydrolase, EC 3.5.1.25
   H2O + N-Acetyl-D-glucosamine 6-phosphate ⇌ Acetate + D-Glucosamine phosphate  (cytosol)
   Genes: SGP1_RS07185

2. D-Glucosamine 1-phosphate 1,6-phosphomutase, EC 5.4.2.10
   D-Glucosamine1-phosphate ⇌ D-Glucosamine phosphate  (cytosol)
   Genes: SGP1_RS03520

3. UDP-N-acetylmuramate:NADP+ oxidoreductase, EC 1.1.1.158, 1.3.1.98
   NADP + UDP-MurNAc ⇌ NADPH + H+ + UDP-N-acetylglucosamine enolpyruvate  (cytosol)
   Genes: SGP1_RS01050

4. Phosphoenolpyruvate:UDP-N-acetyl-D-glucosamine 1-carboxyvinyl-transferase, EC 2.5.1.7
   UDP-N-acetylglucosamine + Phosphoenolpyruvate ⇌ Phosphate + UDP-N-acetylglucosamine enolpyruvate  (cytosol)
   Genes: SGP1_RS01970

5. chitobiose N-acetylglucosaminohydrolase, EC 3.2.1.52
   H2O + Chitobiose → 2 N-Acetyl-D-glucosamine  (cytosol)
   Genes: SGP1_RS17900

6. Acetyl-CoA:D-glucosamine-1-phosphate N-acetyltransferase, EC 2.3.1.157
   Acetyl-CoA + D-Glucosamine1-phosphate → CoA + H+ + N-Acetyl-D-glucosamine1-phosphate  (cytosol)
   Genes: SGP1_RS21895

7. UTP:N-acetyl-alpha-D-glucosamine-1-phosphate uridylyltransferase, EC 2.7.7.23
   UTP + N-Acetyl-D-glucosamine1-phosphate ⇌ PPi + UDP-N-acetylglucosamine  (cytosol)
   Genes: SGP1_RS21895

8. UDP-N-acetyl-D-glucosamine 2-epimerase, EC 3.2.1.183, 5.1.3.14
   H2O + UDP-N-acetylglucosamine → UDP + N-Acetyl-D-mannosamine  (cytosol)
   Genes: SGP1_RS21670

9. UDP-N-acetyl-D-glucosamine 4-epimerase, EC 5.1.3.2, 5.1.3.7
   UDP-N-acetylglucosamine ⇌ UDP-N-acetyl-D-galactosamine  (cytosol)
   Genes: SGP1_RS07635 or (SGP1_RS25185 and SGP1_RS07635)

10. UDP-N-acetyl-D-glucosamine 2-epimerase, EC 5.1.3.14
   UDP-N-acetylglucosamine ⇌ UDP-N-acetyl-D-mannosamine  (cytosol)
   Genes: SGP1_RS21670

11. UDP-N-acetyl-D-mannosamine:NAD+ 1-oxidoreductase, EC 1.1.1.-, 1.1.1.336
   H2O + 2 NAD + UDP-N-acetyl-D-mannosamine ⇌ 2 NADH + 3 H+ + UDP-N-acetyl-D-mannosaminouronate  (cytosol)
   Genes: SGP1_RS21665

Subsystem: Amino sugar and nucleotide sugar metabolism